Organism: Phyllostachys edulis
Source: MapMan bin assignment (PLAZA 5.0)

Genes assigned to this bin (4):
PH02Gene13047, PH02Gene13045, PH02Gene13043, PH02Gene13296

MapMan bin: Cell wall organisation > hemicellulose > xyloglucan > modification and degradation > alpha-L-fucosidase (FXG)
Identifier: 21.2.1.2.7
Parent bin: Cell wall organisation > hemicellulose > xyloglucan > modification and degradation
